EMBL GEMs Rhodoferax fermentans JCM 7819: Transport, Outer Membrane
Organism: Rhodoferax fermentans JCM 7819
25 reactions and 4 genes.
The model file names no subsystems; reactions are grouped by the subsystem or pathway that their identifiers have in BiGG, VMH, KEGG or MetaCyc, so a group may be only a fragment of its pathway.

reaction | equation | compartment | EC | gene rule | PMID
Ketogluconate transport via diffusion  extracellular to periplasm | 2-Dehydro-D-gluconate [extracellular space] ⇌ 2-Dehydro-D-gluconate [periplasm] | several | - | - | -
3,4DHBZt2 | 3,4-Dihydroxybenzoate [extracellular space] ⇌ 3,4-Dihydroxybenzoate [periplasm] | several | - | - | -
3-methylbutanoic acid transport via diffusion (extracellular to periplasm) | 3-Methylbutanoic acid [extracellular space] ⇌ 3-Methylbutanoic acid [periplasm] | several | - | WP_078365238.1 or WP_078366310.1 | -
4-Hydroxybenzoate transport (extracellular) | 4-Hydroxybenzoate [extracellular space] ⇌ 4-Hydroxybenzoate [periplasm] | several | - | WP_078365238.1 or WP_078366310.1 | -
Arsenate transporter (extracellular to periplasm) | Arsenate [extracellular space] ⇌ Arsenate [periplasm] | several | - | WP_078365238.1 or WP_078366310.1 | -
Cromate transport via diffusion (extracellular to periplasm) | Chromate [extracellular space] ⇌ Chromate [periplasm] | several | - | WP_078365238.1 or WP_078366310.1 | -
Deoxyadenosine transport via diffusion (extracellular to periplasm) | Deoxyadenosine [extracellular space] ⇌ Deoxyadenosine [periplasm] | several | - | - | -
Deoxycytidine transport via diffusion (extracellular to periplasm) | Deoxycytidine [extracellular space] ⇌ Deoxycytidine [periplasm] | several | - | - | -
Fatty acid (dodecanoate) transport via facilitated irreversible diffusion (extracellular to periplasm) | Dodecanoate (n-C12:0) [extracellular space] → Dodecanoate (n-C12:0) [periplasm] | several | - | WP_078365313.1 | -
Deoxyuridine transport via diffusion (extracellular to periplasm) | Deoxyuridine [extracellular space] ⇌ Deoxyuridine [periplasm] | several | - | - | -
Guanine transport via diffusion (extracellular to periplasm) | Guanine [extracellular space] ⇌ Guanine [periplasm] | several | - | WP_078365238.1 or WP_078366310.1 | -
Hexadecanoate transport via facilitated irreversible diffusion (extracellular to periplasm) | Hexadecanoate (n-C16:0) [extracellular space] → Hexadecanoate (n-C16:0) [periplasm] | several | - | WP_078365313.1 | -
Hexadecenoate transport via facilitated irreversible diffusion (extracellular to periplasm) | Hexadecenoate (n-C16:1) [extracellular space] → Hexadecenoate (n-C16:1) [periplasm] | several | - | WP_078365313.1 | -
4-hydroxyphenylacetate transport via diffusion (extracellular to periplasm) | 4-Hydroxyphenylacetate [extracellular space] ⇌ 4-Hydroxyphenylacetate [periplasm] | several | - | WP_078365321.1 | -
Isobutyrate transport via diffusion (extracellular to periplasm) | Isobutyrate [extracellular space] ⇌ Isobutyrate [periplasm] | several | - | WP_078365238.1 or WP_078366310.1 | -
KDO(2)-lipid IV A transport via vector (periplasm to extracellular) | KDO(2)-lipid IV(A) [periplasm] → KDO(2)-lipid IV(A) [extracellular space] | several | - | - | -
Octadecanoate transport via facilitated irreversible diffusion (extracellular to periplasm) | Octadecanoate (n-C18:0) [extracellular space] → Octadecanoate (n-C18:0) [periplasm] | several | - | WP_078365313.1 | -
Octadecenoate (n-C18:1) transport via facilitated irreversible diffusion (extracellular to periplasm) | Octadecenoate (n-C18:1) [extracellular space] → Octadecenoate (n-C18:1) [periplasm] | several | - | WP_078365313.1 | -
Oxalate:Formate antiporter (extracellular to periplasm) | Oxalate [extracellular space] ⇌ Oxalate [periplasm] | several | - | WP_078365238.1 or WP_078366310.1 | -
Protoheme transport irreversible out via diffusion (periplasm to extracellular) | Protoheme [periplasm] → Protoheme [extracellular space] | several | - | - | -
Salmochelin S4 Fe III transport via ton system extracellular | H+ [periplasm] + Salmochelin-S4-Fe-III [extracellular space] → H+ [cytosol] + Salmochelin-S4-Fe-III [periplasm] | several | - | - | -
Toluene  outer membrane porin transport | Toluene [extracellular space] ⇌ Toluene [periplasm] | several | - | WP_078365238.1 or WP_078366310.1 | -
Tetradecanoate transport via facilitated irreversible diffusion (extracellular to periplasm) | Tetradecanoate (n-C14:0) [extracellular space] → Tetradecanoate (n-C14:0) [periplasm] | several | - | WP_078365313.1 | -
Tetradecenoate transport via facilitated irreversible diffusion (extracellular to periplasm) | Tetradecenoate (n-C14:1) [extracellular space] → Tetradecenoate (n-C14:1) [periplasm] | several | - | WP_078365313.1 | -
Uridine transport via diffusion (extracellular to periplasm) | Uridine [extracellular space] ⇌ Uridine [periplasm] | several | - | - | -